LOC104808570 targets
Tarenaya hassleriana, PlantRegMap

Product: protein tesmin/TSO1-like CXC 2
Method: promoter scan with the factor's binding motif, no further support

Genes with the motif in their promoter (1497):
LOC104818620 LOC104822543 LOC104814432 LOC104811058 LOC104811860 LOC104805790 LOC104814143 LOC104811227 LOC104798921 LOC104813631 LOC104818016 LOC104822605 LOC104810628 LOC104822408 LOC104803104 LOC104808802 LOC104820859 LOC104816296 LOC104818856 LOC104820754 LOC104823207 LOC104813053 LOC104819512 LOC104819282 LOC104811134
LOC104813371 LOC104801025 LOC104813671 LOC104805516 LOC104811608 LOC104817847 LOC104824226 LOC104814389 LOC104820946 LOC104801882 LOC104825206 LOC104823488 LOC104802806 LOC104820605 LOC104827650 LOC104803009 LOC104811804 LOC104802316 LOC104809455 LOC104815252 LOC104804642 LOC104815293 TRNAD-GUC LOC104827566 LOC104819462
LOC104823806 LOC104805785 LOC104823317 LOC104818278 LOC104811753 LOC104823346 LOC104798757 LOC104820717 LOC104803986 LOC104812217 LOC104817263 LOC104805918 LOC104798609 LOC104819258 LOC104816874 LOC104809889 LOC104822115 LOC104824093 LOC104808797 LOC104821398 LOC104801428 LOC104809198 LOC104809011 LOC104817199 LOC104803629
LOC104824014 LOC104806066 LOC104821495 LOC104808788 LOC104816567 LOC104802784 LOC104820766 LOC104803146 LOC104809369 LOC104812603 LOC104805817 LOC104806208 LOC104804500 LOC104823343 LOC104825379 LOC104814158 LOC104810933 LOC104815778 LOC104803938 LOC104819203 LOC104807306 LOC104818254 LOC104802372 LOC104804837 LOC104820430
LOC104814885 LOC104811941 LOC104804477 LOC104805194 LOC104810320 LOC104802278 LOC104819138 LOC104801785 LOC104808707 LOC104816214 LOC104806765 LOC104822630 LOC104809203 LOC104805600 LOC104812247 LOC104802956 LOC104807716 LOC104804596 LOC104804871 LOC104805612 LOC104818641 LOC104802437 LOC104802889 LOC104827410 LOC104811755
LOC104817276 LOC104820945 LOC104799003 LOC104819455 LOC104826656 LOC104806130 LOC104801942 LOC104820875 LOC104814591 LOC104803853 LOC104806251 LOC104815995 LOC104816110 LOC104808149 LOC104820089 LOC104803862 LOC104825940 LOC104810123 LOC104818528 LOC104814354 LOC104818834 LOC104809877 LOC104802866 LOC104817657 LOC104801704
LOC104815309 LOC104806766 LOC104805614 LOC104822827 LOC104823273 LOC104819118 LOC104811686 LOC104827136 LOC104812101 LOC104823258 LOC104814357 LOC104806177 LOC104805824 LOC104801016 LOC104800825 LOC104806337 LOC104817746 LOC104811143 LOC104808125 LOC104811822 LOC104823313 LOC104819940 LOC104827507 LOC104826580 LOC104826745
TRNAS-GCU LOC104799733 LOC104799293 LOC104824930 LOC104806458 LOC104805035 LOC104820494 LOC104802492 LOC104803333 LOC104811602 LOC104822134 LOC104804353 LOC104805971 LOC104821167 LOC104813243 LOC104810348 LOC104799244 LOC104815276 LOC104802055 LOC104808306 LOC104813611 LOC104813645 LOC104816614 LOC104818604 LOC104809863
LOC104818772 LOC104810186 LOC104811939 LOC104824337 LOC104819654 LOC104826391 LOC104811411 LOC104823904 LOC104809642 LOC104806899 LOC104800915 LOC104804345 LOC104811673 LOC104811619 LOC104820921 LOC104811370 LOC104814426 LOC104800631 LOC104815599 LOC104822622 LOC104798553 LOC104823651 LOC104820228 LOC104826417 LOC104827628
LOC104820101 LOC104805477 LOC104817417 LOC104814056 LOC104817846 LOC104815704 LOC104812179 LOC104802280 LOC104824212 LOC104826576 LOC104800896 LOC104815067 LOC104801601 LOC104818957 LOC104824477 LOC104815647 LOC104803101 LOC104804150 LOC104807400 LOC104816888 LOC104804607 LOC104819368 LOC104819117 LOC104820106 LOC104812319
LOC104799380 LOC104815640 LOC104800588 TRNAA-UGC LOC104826324 LOC104813128 LOC104824647 LOC104816773 LOC104826395 LOC104807718 LOC104820998 LOC104809894 LOC104803399 LOC104825375 LOC104807915 LOC104815691 LOC104803353 LOC104812005 LOC104807667 LOC104799550 LOC104809587 LOC104801998 LOC104816990 LOC104803409 LOC104799890
LOC104801563 LOC104804352 LOC104826472 LOC104804385 LOC104824295 LOC104814993 LOC104821023 LOC104812768 LOC104823239 LOC104818168 LOC104822098 LOC104811650 LOC104803671 LOC104821178 LOC104821405 LOC104820807 LOC104826755 TRNAS-AGA LOC104803745 LOC104816372 LOC104823472 LOC104800233 LOC104805609 LOC104806299 LOC104805204
LOC104820230 LOC104802939 LOC104800671 LOC104819720 LOC104812024 LOC104812261 LOC104805464 LOC104816622 LOC104816549 LOC104806821 LOC104804331 LOC104824642 LOC104819014 LOC104809672 LOC104808738 LOC104818614 LOC104826184 LOC104818141 LOC104821458 LOC104808878 LOC104811246 LOC104814401 LOC104819909 LOC104804431 LOC104811123
LOC104823171 LOC104824716 LOC104808524 LOC104827355 LOC104805424 LOC104826489 LOC104809639 LOC104821590 LOC104799805 LOC104801245 LOC104813785 LOC104807833 LOC104813424 LOC104821587 LOC104809931 LOC104808880 LOC104800707 LOC104806729 LOC104826121 TRNAL-CAA LOC104801076 LOC104815339 LOC104807673 LOC104802510 LOC104801307
LOC104811935 TRNAE-UUC LOC104810156 LOC104801280 LOC104824017 LOC104819080 LOC104821067 LOC104803831 LOC104818874 LOC104803673 LOC104818615 LOC104809926 LOC104802929 LOC104819933 LOC104819435 LOC104810916 LOC104826120 LOC104806196 LOC104806557 LOC104804368 LOC104814114 LOC104801702 LOC104820071 LOC104801429 LOC104799545
TRNAR-UCU LOC104821934 LOC104817768 LOC104798783 LOC104816277 LOC104821652 LOC104811426 LOC104819791 LOC104816908 LOC104815372 LOC104814386 LOC104799925 LOC104822897 LOC104825899 LOC104823032 LOC104827101 LOC104821630 LOC104806397 LOC104805452 LOC104802867 LOC104820495 LOC104822474 LOC104823274 LOC104812582 LOC104802678
LOC104799859 LOC104801129 LOC104808896 LOC104826390 LOC104802390 LOC104820737 LOC104826928 LOC104801463 LOC104800044 LOC104806863 LOC104815134 LOC104821850 LOC104805791 LOC104820476 LOC104821325 LOC104826529 LOC104807214 LOC104807124 LOC104811195 LOC104827031 LOC104822835 LOC104798541 LOC104825564 LOC104827557 LOC104822228
LOC104822596 LOC104808355 LOC104800838 LOC104807383 LOC104803747 LOC104816934 LOC104815556 LOC104811727 LOC104810787 LOC104805460 LOC104814343 LOC104819533 LOC104799283 LOC104827264 LOC104825556 LOC104802841 LOC104821033 LOC104814688 LOC104817147 LOC104805902 LOC104822542 LOC104819894 LOC104810059 LOC104817999 LOC104814415
LOC104823864 LOC104805663 LOC104821209 LOC104807625 LOC104805887 LOC104811539 LOC104813366 LOC104821785 LOC104808825 LOC104827009 LOC104805013 LOC104804308 LOC104807042 LOC104809679 LOC104817004 LOC104817088 LOC104818862 LOC104801185 LOC104815049 LOC104814487 LOC104809958 LOC104809718 LOC104813513 LOC104824660 LOC104800885
LOC104819553 LOC104812276 LOC104817225 TRNAI-UAU LOC104812800 LOC104816365 LOC104818618 LOC104816444 LOC104799081 LOC104801042 LOC104812529 LOC104811302 LOC104813022 LOC104825335 LOC104819645 LOC104808401 LOC104813721 LOC104799706 LOC104806064 LOC104805778 LOC104799555 LOC104826750 LOC104809283 LOC104822702 LOC104826824
LOC104803897 LOC104820244 LOC104820296 LOC104798520 LOC104802759 LOC104812235 LOC104805359 LOC104806283 LOC104816919 LOC104827755 LOC104825559 LOC104802180 LOC104823660 LOC104819063 LOC104825057 LOC104808761 LOC104815268 LOC104816474 LOC104818248 LOC104824526 LOC104811683 LOC104822222 LOC104812779 LOC104810078 LOC104808820
LOC104820837 LOC104820348 LOC104802773 LOC104798903 LOC104816943 LOC104800531 LOC104804651 LOC104806508 LOC104813872 LOC104825184 LOC104805389 LOC104815286 LOC104803763 LOC104805648 LOC104826941 LOC104815050 LOC104808924 LOC104807039 LOC104821449 LOC104822398 LOC104818658 LOC104809491 LOC104815080 LOC104819504 LOC104808080
LOC104811250 LOC104817395 LOC104803842 LOC104813766 LOC104814414 LOC104811574 LOC104803809 LOC104809486 LOC104827497 LOC104815398 LOC104806996 LOC104814812 LOC104816410 LOC104825062 LOC104798876 LOC104827729 LOC104817667 LOC104805727 LOC104826895 LOC104804428 LOC104826157 LOC104812035 LOC104801569 LOC104801815 LOC104807775
LOC104802934 LOC104824156 LOC104805191 LOC104813049 LOC104818428 LOC104822727 LOC104807655 LOC104806900 LOC104799515 LOC104806364 LOC104809703 LOC104816405 LOC104826688 LOC104822440 LOC104819077 LOC104810701 LOC104813054 LOC104808428 LOC104798683 LOC104803943 LOC104812248 LOC104799742 LOC104821436 LOC104803684 LOC104803800
LOC104813105 LOC104809055 LOC104809968 LOC104824841 LOC104803915 TRNAP-AGG LOC104826563 LOC104818048 LOC104804555 LOC104799952 LOC104814926 LOC104802902 LOC104803252 LOC104800649 LOC104813618 LOC104801026 LOC104818753 LOC104806497 LOC104801618 LOC104811210 LOC104818864 LOC104801974 LOC104809849 LOC104824430 LOC104809083
LOC104809333 LOC104817854 LOC104818087 LOC104826652 LOC104808090 LOC104824494 LOC104809681 LOC104815358 LOC104818058 LOC104825574 LOC104822949 LOC104808407 LOC104817283 LOC104813685 LOC104817412 LOC104801913 LOC104803500 LOC104810425 LOC104798542 LOC104799724 LOC104804799 LOC104804450 LOC104825562 LOC104812245 LOC104823905
LOC104827295 LOC104823702 LOC104799097 LOC104822358 LOC104811397 LOC104807109 LOC104822257 LOC104809446 LOC104813754 LOC104813454 LOC104816564 LOC104819805 LOC104812369 LOC104809258 LOC104823807 LOC104803945 LOC104827008 LOC104804114 LOC104803614 LOC104823580 LOC104800424 LOC104800773 LOC104798798 LOC104817175 LOC104823796
LOC104808360 LOC104803526 LOC104819595 LOC104817992 LOC104811103 LOC104821002 LOC104804341 LOC104820293 LOC104805349 LOC104803644 LOC104812315 LOC104800578 LOC104800827 LOC104812353 LOC104814888 LOC104816354 LOC104825082 LOC104800291 LOC104815707 LOC104816033 LOC104821320 LOC104816468 LOC104813819 LOC104823614 LOC104824206
LOC104816651 LOC104811912 LOC104822026 LOC104802230 LOC104801768 LOC104823631 LOC104816487 LOC104814346 LOC104800421 LOC104803597 LOC104811805 LOC104810792 LOC104822751 LOC104803068 LOC104813113 LOC104807595 LOC104799932 LOC104802520 LOC104810637 LOC104821800 LOC104809234 LOC104818597 LOC104813887 LOC104799381 LOC104807394
LOC104805314 LOC104813197 LOC104821365 LOC104815151 LOC104814225 LOC104805457 LOC104808530 LOC104820383 LOC104821317 LOC104820354 LOC104826753 LOC104806082 LOC104822116 LOC104810700 LOC104804878 LOC104802972 LOC104801934 LOC104805832 LOC104824604 LOC104815544 LOC104816851 LOC104802869 LOC104824993 LOC104802572 LOC104805271
LOC104799183 LOC104813055 LOC104811845 LOC104810222 LOC104808910 LOC104798805 LOC104818810 LOC104822458 LOC104825298 LOC104824201 LOC104814590 LOC104823081 LOC104805157 LOC104800589 LOC104823615 LOC104817988 LOC104806127 LOC104818892 LOC104803337 LOC104801615 LOC104808225 LOC104802236 LOC104818360 LOC104806486 LOC104800024
LOC104799269 LOC104804332 LOC104817972 LOC104824483 LOC104798711 LOC104820877 TRNAT-CGU LOC104798941 LOC104817695 LOC104803909 LOC104823412 LOC104799775 LOC104810110 LOC104807749 LOC104805561 LOC104812304 LOC104805201 LOC104800640 LOC104820056 LOC104822467 LOC104818410 LOC104817963 LOC104827617 LOC104803274 LOC104826497
LOC104812119 LOC104809240 LOC104809940 LOC104814460 LOC104798491 LOC104825766 LOC104810598 LOC104799418 LOC104813120 LOC104803439 LOC104822680 LOC104805453 LOC104803780 LOC104804749 LOC104821106 LOC104821699 LOC104816759 LOC104826415 LOC104817974 LOC104808351 LOC104821086 LOC104799654 LOC104806340 LOC104826727 LOC104823428
LOC104819644 LOC104819338 LOC104825002 LOC104804376 LOC104802467 LOC104799728 LOC104815360 LOC104805630 LOC104805657 LOC104802011 LOC104818975 LOC104806644 LOC104806705 LOC104810241 LOC104810611 LOC104822656 LOC104803249 LOC104824741 LOC104814342 LOC104809266 LOC104805825 LOC104814817 LOC104807069 LOC104817754 LOC104800693
LOC104818344 LOC104818440 LOC104813082 LOC104799011 LOC104816020 LOC104817223 LOC104822278 LOC104815657 LOC104799621 LOC104803616 LOC104810472 LOC104818758 LOC104804423 LOC104813322 LOC104819521 LOC104819384 LOC104827083 LOC104824980 LOC104812992 LOC104810626 LOC104808415 LOC104805440 LOC104815294 LOC104817220 LOC104809921
LOC104814359 LOC104813283 LOC104823922 LOC104820802 LOC104802044 LOC104826499 LOC104798705 LOC104817507 LOC104822576 LOC104813109 LOC104823692 LOC104822692 LOC104810223 LOC104812881 LOC104816368 LOC104826808 LOC104817032 LOC104810737 LOC104805917 LOC104822805 LOC104816989 LOC104812355 LOC104819406 LOC104806556 LOC104826198
LOC104820497 LOC104827758 LOC104807541 LOC104816933 LOC104809015 LOC104800317 LOC104807627 LOC104809929 LOC104810418 LOC104811234 LOC104819491 LOC104804883 LOC104825426 LOC104810720 LOC104809356 LOC104807378 LOC104811757 LOC104827449 LOC104799251 LOC104816621 LOC104815437 LOC104812941 LOC104800014 LOC104813755 LOC104816404
LOC104805523 LOC104811330 LOC104803138 LOC104804188 LOC104811387 LOC104800241 LOC104814866 LOC104801784 TRNAP-UGG LOC104816201 LOC104816363 LOC104813494 LOC104825208 LOC104817889 LOC104798649 LOC104824810 LOC104804374 LOC104799250 LOC104814846 LOC104799539 LOC104814887 LOC104820745 LOC104818445 LOC104820967 LOC104818546
LOC104822186 LOC104811685 LOC104805994 LOC104814303 LOC104801405 LOC104824221 LOC104803051 LOC104817873 LOC104821530 LOC104802922 LOC104812293 LOC104815736 LOC104812734 LOC104824209 LOC104816072 LOC104819945 LOC104820359 LOC104812644 LOC104824463 LOC104811049 LOC104808811 LOC104813515 LOC104802722 LOC104812105 LOC104801492
LOC104825492 LOC104825074 LOC104805940 LOC104806262 LOC104813722 LOC104815059 LOC104807187 LOC104808989 LOC104825630 LOC104827740 LOC104807702 LOC104804397 LOC104820176 LOC104810887 LOC104813425 LOC104807621 LOC104816577 LOC104800777 LOC104805485 LOC104806316 LOC104820382 LOC104805372 LOC104809153 LOC104822632 LOC104815490
LOC104815821 LOC104817284 LOC104810715 LOC104809429 LOC104800428 LOC104811086 LOC104798361 LOC104815245 LOC104811364 LOC104800042 LOC104814360 LOC104820342 LOC104812310 LOC104810096 LOC104818692 TRNAQ-CUG LOC104814502 LOC104820563 LOC104824377 LOC104805838 LOC104809840 LOC104824242 LOC104821951 LOC104819604 LOC104825666
LOC104803846 LOC104814122 LOC104810489 LOC104815573 LOC104801597 LOC104812084 LOC104808795 LOC104815620 LOC104822357 LOC104805060 LOC104814630 LOC104802739 LOC104818099 LOC104813959 LOC104822856 LOC104820697 LOC104820492 LOC104814794 LOC104814383 LOC104813969 LOC104809479 LOC104817638 LOC104811150 LOC104826690 LOC104804398
LOC104810281 LOC104800521 LOC104820944 LOC104812022 LOC104802159 LOC104816620 LOC104812569 LOC104818357 LOC104813846 LOC104815278 LOC104807480 LOC104804399 LOC104803721 LOC104818971 LOC104801499 LOC104814686 LOC104801198 LOC104815468 LOC104815163 LOC104818439 LOC104809774 LOC104813777 LOC104819172 LOC104811636 LOC104808922
LOC104820150 LOC104825031 LOC104825309 LOC104816542 LOC104798940 LOC104823547 LOC104802351 LOC104809547 LOC104799350 LOC104810127 LOC104819078 TRNAT-AGU LOC104827422 LOC104812655 LOC104811125 LOC104811592 LOC104803143 LOC104827019 TRNAI-AAU LOC104799981 LOC104801796 LOC104821852 LOC104819717 LOC104814333 LOC104816889
LOC104801939 LOC104813543 LOC104807848 LOC104825689 LOC104813628 LOC104818703 LOC104812108 LOC104801943 LOC104809184 LOC104805647 LOC104804894 LOC104823992 LOC104810859 LOC104802673 LOC104809674 LOC104800240 LOC104804138 LOC104803712 LOC104802287 LOC104809609 LOC104826242 LOC104809411 LOC104799444 LOC104802807 LOC104814898
LOC104814878 LOC104822499 LOC104820317 LOC104798801 LOC104800651 LOC104823194 LOC104811844 LOC104809551 LOC104806301 LOC104801468 LOC104815478 LOC104812964 LOC104804112 LOC104808031 LOC104825493 LOC104798787 LOC104812171 LOC104819622 LOC104802608 LOC104811016 LOC104827213 LOC104798399 LOC104813517 LOC104811824 LOC104822957
LOC104803860 LOC104815115 LOC104806151 LOC104826568 LOC104826782 LOC104809972 LOC104809983 LOC104817639 LOC104813606 LOC104817913 LOC104826413 LOC104815652 LOC104816999 LOC104809915 LOC104806718 LOC104808001 LOC104811603 LOC104807931 LOC104807143 LOC104821607 LOC104827334 LOC104821939 LOC104821778 LOC104824103 LOC104815456
LOC104826096 LOC104820716 LOC104811893 LOC104813784 LOC104819306 LOC104805167 LOC104825664 LOC104801812 LOC104805728 LOC104813306 LOC104806687 LOC104801973 LOC104815000 LOC104807453 LOC104806295 LOC104807118 LOC104813002 LOC104803674 LOC104816080 LOC104799794 LOC104800997 LOC104816813 LOC104803541 LOC104803350 LOC104803645
LOC104826983 LOC104817717 LOC104825160 LOC104810923 LOC104805085 LOC104813897 LOC104801199 LOC104804340 LOC104807528 LOC104815825 LOC104811992 LOC104824648 LOC104824562 LOC104819441 LOC104806884 LOC104806860 LOC104814667 LOC104803705 LOC104815597 LOC104809711 LOC104819887 LOC104824016 LOC104821024 LOC104813145 LOC104800040
LOC104825122 LOC104808824 LOC104821680 LOC104822097 LOC104800267 LOC104810225 LOC104821061 LOC104823370 LOC104826512 LOC104819316 LOC104823173 LOC104825693 LOC104803643 LOC104800557 LOC104821489 LOC104798904 LOC104821676 LOC104827435 LOC104824170 LOC104825406 LOC104813498 LOC104821638 LOC104817807 LOC104815370 LOC104800880
LOC104816268 LOC104822235 LOC104823316 LOC104817941 LOC104801183 TRNAG-GCC LOC104805773 LOC104799923 LOC104824171 LOC104805803 LOC104802512 LOC104816477 LOC104815665 LOC104799585 LOC104806525 LOC104821621 LOC104813222 LOC104809617 LOC104819949 LOC104823183 LOC104799230 LOC104803294 LOC104811898 LOC104825682 LOC104810478
LOC104813827 LOC104826407 LOC104806539 LOC104812617 LOC104808923 LOC104809458 LOC104823398 LOC104808328 LOC104800047 LOC104804691 LOC104820335 LOC104809712 LOC104807289 LOC104825539 LOC104812709 LOC104802844 LOC104819636 LOC104813911 LOC104814629 LOC104806818 LOC104826733 LOC104820507 LOC104801885 LOC104811057 LOC104809599
LOC104803944 LOC104811048 LOC104812527 LOC104821490 LOC104823553 LOC104814646 LOC104818216 LOC104809360 LOC104806158 LOC104826619 LOC104822962 LOC104815977 LOC104808199 LOC104825301 LOC104813020 LOC104826014 LOC104804261 LOC104807439 LOC104806918 LOC104807668 LOC104827148 LOC104809007 LOC104813245 LOC104815530 LOC104820644
LOC104808944 LOC104802188 LOC104805662 LOC104819199 LOC104818610 LOC104821782 LOC104799396 LOC104808039 LOC104818059 LOC104821242 LOC104825758 LOC104823182 LOC104816337 LOC104804968 LOC104820530 LOC104800232 LOC104819146 LOC104820014 LOC104814952 LOC104809532 LOC104823138 LOC104800784 LOC104803887 LOC104803381 LOC104822060
LOC104814486 LOC104819889 LOC104805610 LOC104806651 LOC104823793 LOC104812255 LOC104806374 LOC104810203 LOC104810214 LOC104807934 LOC104819166 LOC104802515 LOC104809032 LOC104810479 LOC104822374 LOC104824180 LOC104806443 LOC104803825 LOC104804404 LOC104815308 LOC104801460 LOC104810693 LOC104809051 LOC104812682 LOC104810161
LOC104825155 LOC104799327 LOC104816535 LOC104806229 LOC104824023 LOC104825517 LOC104812066 LOC104806919 LOC104821861 LOC104827073 LOC104812821 LOC104814038 LOC104819445 LOC104826511 LOC104810721 LOC104808742 LOC104822981 LOC104800505 LOC104815967 LOC104798514 LOC104807197 LOC104823730 LOC104814493 LOC104806456 LOC104799801
LOC104799338 LOC104800962 LOC104799227 LOC104816903 LOC104801288 LOC104803579 LOC104799896 LOC104799025 LOC104798508 LOC104807616 LOC104813554 LOC104815709 LOC104813720 LOC104805789 LOC104809885 LOC104824198 LOC104826644 LOC104799023 LOC104826670 LOC104811407 LOC104800310 LOC104804321 LOC104814379 LOC104802394 LOC104803814
LOC104804487 LOC104812545 LOC104805897 LOC104804035 LOC104816731 LOC104816209 LOC104808224 LOC104815259 TRNAT-UGU LOC104806941 LOC104811934 LOC104804032 LOC104824919 LOC104808542 LOC104817448 LOC104817202 LOC104817648 LOC104807868 LOC104820601 LOC104820860 LOC104807393 LOC104820016 LOC104810927 LOC104809337 LOC104819345
LOC104799713 LOC104811899 LOC104806489 LOC104799561 LOC104823559 LOC104804279 LOC104822547 LOC104799680 LOC104811638 LOC104823431 LOC104825553 LOC104810568 LOC104799945 LOC104826694 LOC104803638 LOC104805113 LOC104808833 LOC104807482 LOC104816399 LOC104825069 LOC104820036 LOC104827050 LOC104804260 LOC104818567 LOC104814248
LOC104802888 LOC104825849 LOC104813845 TRNAA-AGC LOC104817049 LOC104820611 LOC104819605 LOC104798613 LOC104811985 LOC104823298 LOC104825392 LOC104817765 LOC104804896 LOC104798738 LOC104804704 LOC104799500 LOC104802094 LOC104820005 LOC104823231 LOC104799943 LOC104826058 LOC104818289
